Organism: Geotalea daltonii FRC-32. Proteins placed by automatic annotation (unreviewed entries).

Other members. Genes: ccoN (Geob_0869, B9M1T5)

Pathway: oxidative phosphorylation (energy metabolism) in Geotalea daltonii FRC-32.
